Pathway: Pentose phosphate pathway - Mesoplasma melaleucae
KEGG pathway eml00030
Organism: Mesoplasma melaleucae (Prokaryotes > Bacteria > Mycoplasmatota > Mesoplasma)
Derived from the reference map by orthology, which does not show that the pathway is active here.
Only part of this genome's gene assignments is listed here.
Class: Metabolism > Carbohydrate metabolism

[Pentose phosphate pathway (Pentose phosphate cycle) (module M00004, partly present)]
(1) beta-D-Glucose 6-phosphate => D-Glucono-1,5-lactone 6-phosphate. Reaction R02736 or R10907.
(2) D-Glucono-1,5-lactone 6-phosphate => 6-Phospho-D-gluconate. Reaction R02035.
(3) 6-Phospho-D-gluconate => D-Ribulose 5-phosphate. Reaction R01528 or R10221.
(4) D-Ribulose 5-phosphate <=> D-Xylulose 5-phosphate (R01529, EC 5.1.3.1). Catalysed by ribulose-phosphate 3-epimerase: rpe (EMELA_v1c03010).
(5) From the product of step 3: D-Ribulose 5-phosphate <=> D-Ribose 5-phosphate. D-Ribose 5-phosphate <=> D-Ribulose 5-phosphate (R01056, EC 5.3.1.6). Catalysed by ribose 5-phosphate isomerase B: rpiB (EMELA_v1c01290).
(6) D-Ribose 5-phosphate + D-Xylulose 5-phosphate <=> Sedoheptulose 7-phosphate + D-Glyceraldehyde 3-phosphate. Sedoheptulose 7-phosphate + D-Glyceraldehyde 3-phosphate <=> D-Ribose 5-phosphate + D-Xylulose 5-phosphate (R01641, EC 2.2.1.1). Catalysed by transketolase: tkt (EMELA_v1c04890).
(7) Sedoheptulose 7-phosphate + D-Glyceraldehyde 3-phosphate <=> D-Erythrose 4-phosphate + D-Fructose 6-phosphate. Reaction R08575.
(8) D-Erythrose 4-phosphate + D-Xylulose 5-phosphate <=> D-Fructose 6-phosphate + D-Glyceraldehyde 3-phosphate. D-Fructose 6-phosphate + D-Glyceraldehyde 3-phosphate <=> D-Erythrose 4-phosphate + D-Xylulose 5-phosphate (R01067, EC 2.2.1.1). Catalysed by transketolase: tkt.
(9) D-Fructose 6-phosphate <=> alpha-D-Glucose 6-phosphate. alpha-D-Glucose 6-phosphate <=> D-Fructose 6-phosphate (R13199, EC 5.3.1.9). Catalysed by glucose-6-phosphate isomerase: pgi (EMELA_v1c02730).
(10) alpha-D-Glucose 6-phosphate <=> beta-D-Glucose 6-phosphate (R02739, EC 5.3.1.9). Catalysed by glucose-6-phosphate isomerase: pgi.

[Formaldehyde assimilation, ribulose monophosphate pathway (module M00345, partly present)]
(1) D-Ribulose 5-phosphate + Formaldehyde <=> D-arabino-Hex-3-ulose 6-phosphate. Reaction R05338.
(2) D-arabino-Hex-3-ulose 6-phosphate <=> D-Fructose 6-phosphate. Reaction R05339.
(3) D-Fructose 6-phosphate => D-Fructose 1,6-bisphosphate. ATP + D-Fructose 6-phosphate <=> ADP + D-Fructose 1,6-bisphosphate (R00756, EC 2.7.1.11). Catalysed by 6-phosphofructokinase 1: pfkA (EMELA_v1c02010).
(4) D-Fructose 1,6-bisphosphate <=> D-Glyceraldehyde 3-phosphate. D-Fructose 1,6-bisphosphate <=> Glycerone phosphate + D-Glyceraldehyde 3-phosphate (R01068, EC 4.1.2.13). Catalysed by fructose-bisphosphate aldolase, class II: fbaA (EMELA_v1c08640).

[Further reactions]
* 2-Dehydro-3-deoxy-6-phospho-D-gluconate <=> D-Glyceraldehyde 3-phosphate + Pyruvate (R05605, EC 4.1.2.14). Catalysed by 2-dehydro-3-deoxyphosphogluconate aldolase / (4S)-4-hydroxy-2-oxoglutarate aldolase: eda (EMELA_v1c00460).
* D-Ribose 5-phosphate <=> 5-Phospho-alpha-D-ribose 1-diphosphate. ATP + D-Ribose 5-phosphate <=> AMP + 5-Phospho-alpha-D-ribose 1-diphosphate (R01049, EC 2.7.6.1). Catalysed by ribose-phosphate pyrophosphokinase: prsA (EMELA_v1c01000).
* D-Glyceraldehyde 3-phosphate => 3-Phospho-D-glycerate. D-Glyceraldehyde 3-phosphate + NADP+ + H2O <=> 3-Phospho-D-glycerate + NADPH + H+ (R01058, EC 1.2.1.9). Catalysed by glyceraldehyde-3-phosphate dehydrogenase (NADP+): gapN (EMELA_v1c02700).
* alpha-D-Glucose 6-phosphate <=> beta-D-Fructose 6-phosphate (R02740, EC 5.3.1.9). Catalysed by glucose-6-phosphate isomerase: pgi.
* alpha-D-Ribose 1-phosphate <=> D-Ribose 5-phosphate (R01057, EC 5.4.2.2). Catalysed by phosphoglucomutase: manB (EMELA_v1c01460).
* 2-Deoxy-D-ribose 5-phosphate <=> D-Glyceraldehyde 3-phosphate. 2-Deoxy-D-ribose 5-phosphate <=> D-Glyceraldehyde 3-phosphate + Acetaldehyde (R01066, EC 4.1.2.4). Catalysed by deoxyribose-phosphate aldolase: deoC (EMELA_v1c01470).

[Modules complete in this genome]
* PRPP biosynthesis, ribose-5P => PRPP (M00005)
